MapMan bin: Protein modification > phosphorylation > protein serine/threonine phosphatase superfamily > PPM/PP2C Mn/Mg-dependent phosphatase families > clade E phosphatase
Species: Brachypodium distachyon
Database: MapMan bin assignment (PLAZA 5.0)
Identifier: 18.4.25.2.5
Parent bin: Protein modification > phosphorylation > protein serine/threonine phosphatase superfamily > PPM/PP2C Mn/Mg-dependent phosphatase families

Genes assigned to this bin (8):
LOC100820948, LOC100830046, LOC100833402, LOC100834384, LOC100835221, LOC100835533, LOC100837289, LOC100837804
